Carbohydrate metabolism > nucleotide sugar biosynthesis > UDP-L-arabinose biosynthesis
Populus trichocarpa, MapMan bin assignment (PLAZA 5.0)

Identifier: 3.13.7
Parent bin: Carbohydrate metabolism > nucleotide sugar biosynthesis
Child terms with annotated genes: Carbohydrate metabolism > nucleotide sugar biosynthesis > UDP-L-arabinose biosynthesis > UDP-D-xylose 4-epimerase (4); Carbohydrate metabolism > nucleotide sugar biosynthesis > UDP-L-arabinose biosynthesis > salvage biosynthesis (3); Carbohydrate metabolism > nucleotide sugar biosynthesis > UDP-L-arabinose biosynthesis > UDP-L-arabinose mutase (8)

Carbohydrate metabolism > nucleotide sugar biosynthesis > UDP-L-arabinose biosynthesis > UDP-D-xylose 4-epimerase (4):
- LOC7490752 (UDP-arabinose 4-epimerase 1)
- LOC7485151 (UDP-arabinose 4-epimerase 1)
- LOC7479608 (probable UDP-arabinose 4-epimerase 3)
- LOC7455859 (UDP-arabinose 4-epimerase 1)

Carbohydrate metabolism > nucleotide sugar biosynthesis > UDP-L-arabinose biosynthesis > salvage biosynthesis (3):
- LOC18107561 (L-arabinokinase)
- LOC18107850 (L-arabinokinase)
- Potri.018G138204

Carbohydrate metabolism > nucleotide sugar biosynthesis > UDP-L-arabinose biosynthesis > UDP-L-arabinose mutase (8):
- LOC18105769 (probable UDP-arabinopyranose mutase 1)
- LOC18107340 (UDP-arabinopyranose mutase 1)
- LOC7454575 (UDP-arabinopyranose mutase 1)
- LOC7454735 (UDP-arabinopyranose mutase 1-like)
- LOC7468140 (probable UDP-arabinopyranose mutase 2)
- LOC7480594 (UDP-arabinopyranose mutase 1)
- LOC7491099 (probable UDP-arabinopyranose mutase 5)
- LOC7498218 (UDP-arabinopyranose mutase 3)
